A KEGG organism pathway
Organism: Maniola jurtina (meadow brown) (Eukaryotes > Animals > Insects > Lepidoptera)
The steps and any description are KEGG's general ones. This genome's genes are matched to them by orthology.

Interactions and regulation (reference wiring, genes placed by orthology):
Key: -> activation, -| inhibition, => induced expression, =| repressed expression, --- binding, -+- dissociation, ..> indirect effect, -/- lost interaction, ... state change.
rad50 --- mre11
123867849 [BABAM] --- 123866791 [BRE]; 123880875 [BRCC3]; 123870374 [FAM175A]

Genes:
mtSSB (123866300): single-stranded DNA-binding protein, mitochondrial [K03111]
rad50 (123872650): DNA repair protein RAD50 [K10866; EC 3.6.-.-]
mre11 (123866468): double-strand break repair protein MRE11 [K10865]
123869411: BRCA1-associated RING domain protein 1-like [K10683]
123871481: Fanconi anemia group J protein homolog isoform X1 [K15362; EC 5.6.2.3]
123870374: BRISC complex subunit FAM175B-like [K20774]
123867849: BRISC and BRCA1-A complex member 1-like [K20776]
123866791: BRISC and BRCA1-A complex member 2-like [K12173]
123880875: lys-63-specific deubiquitinase BRCC36-like [K11864; EC 3.4.19.-]
RpA-70 (123872660): replication protein A 70 kDa DNA-binding subunit [K07466]
RPA2 (123872582): replication protein A 32 kDa subunit [K10739]
spn-A (123875235): DNA repair protein RAD51 homolog 1 [K04482]
123876946: DNA repair protein RAD51 homolog 3-like isoform X1 [K10870]
Rad51D (123880138): DNA repair protein RAD51 homolog 4 [K10871]
123875211: DNA repair protein XRCC3-like [K10880]
okr (123870668): DNA repair and recombination protein RAD54-like [K10875; EC 5.6.2.-]
PolD1 (123881017): DNA polymerase delta catalytic subunit [K02327; EC 2.7.7.7]
PolD2 (123868261): DNA polymerase delta subunit 2 [K02328]
PolD3 (123868667): DNA polymerase delta subunit 3 [K03504]
Blm (123874675): Bloom syndrome protein homolog [K10901; EC 5.6.2.4]
Top3alpha (123871983): DNA topoisomerase 3-alpha isoform X1 [K03165; EC 5.6.2.1]
Top3beta (123876244): DNA topoisomerase 3-beta-1 [K03165; EC 5.6.2.1]
mus81 (123870192): crossover junction endonuclease MUS81 [K08991; EC 3.1.22.-]
mms4 (123871332): crossover junction endonuclease EME1 [K10882; EC 3.1.22.-]

This pathway is Homologous recombination - Maniola jurtina (meadow brown).
KEGG pathway mju03440
Class: Genetic Information Processing > Replication and repair
